# Nitrogen metabolism - Spongiibacter nanhainus
KEGG pathway snan00910
Organism: Spongiibacter nanhainus (Prokaryotes > Bacteria > other Gammaproteobacteria > Spongiibacter)
Derived from the reference map by orthology, which does not show that the pathway is active here.
Only part of this genome's gene assignments is listed here.
Class: Metabolism > Energy metabolism

The biological process of the nitrogen cycle is a complex interplay among different microorganisms catalyzing different reactions, where nitrogen is found in various oxidation states ranging from +5 in nitrate to -3 in ammonia. The core nitrogen cycle involves four reduction pathways and two oxidation pathways. Nitrogen fixation is the process of reducing atmospheric molecular nitrogen to ammonia, a biologically useful reduced form incorporated into amino acids and other vital compounds. The ability of fixing atmospheric nitrogen by the nitrogenase enzyme complex is present in restricted prokaryotes (diazotrophs). The other reduction pathways are assimilatory nitrate reduction and dissimilatory nitrate reduction both for conversion to ammonia, and denitrification. Denitrification is a respiration in which nitrate or nitrite is reduced as a terminal electron acceptor under low oxygen or anoxic conditions, producing gaseous nitrogen compounds (N2, NO and N2O) to the atmosphere. The two oxidation pathways are nitrification and anaerobic ammonium oxidation (anammox). Nitrification is the oxidation of ammonia (NH3) with oxygen into nitrite followed by the oxidation of nitrite into nitrate. The first step is performed by ammonia-oxidizing microorganisms (e.g., Nitrosomonas and Nitrosococcus) and the second step by nitrite-oxidizing microorganisms (e.g., Nitrobacter). Anammox is a biochemical process of oxidizing ammonium (NH4+) into dinitrogen gas (N2) using nitrite as an electron acceptor. It occurs in the anammoxosome, a membrane bound compartment inside the cytoplasm, of anammox bacteria (e.g., Planctomycetes).

## Reactions
- Nitrite => Ammonia. Ammonia + 3 NAD+ + 2 H2O <=> Nitrite + 3 NADH + 3 H+ (R00787, EC 1.7.1.15). Catalysed by nitrite reductase (NADH) large subunit: nirB (I6N98_03125); nitrite reductase (NADH) small subunit: nirD (I6N98_03120).
- Ammonia => L-Glutamine. ATP + L-Glutamate + Ammonia <=> ADP + Orthophosphate + L-Glutamine (R00253, EC 6.3.1.2). Catalysed by glutamine synthetase: glnA (I6N98_02415).
- L-Glutamate <=> Ammonia. L-Glutamate + NAD+ + H2O <=> 2-Oxoglutarate + Ammonia + NADH + H+ (R00243, EC 1.4.1.2). Catalysed by glutamate dehydrogenase: I6N98_07875.
- L-Glutamate <=> Ammonia. L-Glutamate + NADP+ + H2O <=> 2-Oxoglutarate + Ammonia + NADPH + H+ (R00248, EC 1.4.1.13). Catalysed by glutamate synthase (NADPH) large chain: gltB (I6N98_03685).
- L-Glutamine => L-Glutamate. 2 L-Glutamate + NADP+ <=> L-Glutamine + 2-Oxoglutarate + NADPH + H+ (R00114, EC 1.4.1.13). Catalysed by glutamate synthase (NADPH) large chain: gltB.

## Other genes on the map
- I6N98_03130: NarK family nitrate/nitrite MFS transporter [K02575]
- I6N98_08060: ABC transporter substrate-binding protein [K15576]
- I6N98_08055: ABC transporter permease [K15577]
- I6N98_08050: ABC transporter ATP-binding protein [K15578; EC 7.3.2.4]
